Organism: Panicum hallii
Source: MapMan bin assignment (PLAZA 5.0)

Genes assigned to this bin (1):
- Pahal.5G410000

MapMan bin: Coenzyme metabolism > chlorophyll metabolism > chlorophyll biosynthesis > Mg-protoporphyrin IX monomethylester cyclase complex > catalytic component CRD1
Identifier: 7.13.1.3.1
Parent bin: Coenzyme metabolism > chlorophyll metabolism > chlorophyll biosynthesis > Mg-protoporphyrin IX monomethylester cyclase complex
